Sulfur metabolism - Paraburkholderia tropica
KEGG pathway ptro00920
Organism: Paraburkholderia tropica (Prokaryotes > Bacteria > Betaproteobacteria > Paraburkholderia)
Genes are placed on KEGG's reference pathway by orthology. The organism may not use every step.
Class: Metabolism > Energy metabolism

Sulfur is an essential element for life and the metabolism of organic sulfur compounds plays an important role in the global sulfur cycle. Sulfur occurs in various oxidation states ranging from +6 in sulfate to -2 in sulfide (H2S). Sulfate reduction can occur in both an energy consuming assimilatory pathway and an energy producing dissimilatory pathway. The assimilatory pathway, which is found in a wide range of organisms, produces reduced sulfur compounds for the biosynthesis of S-containing amino acids and does not lead to direct excretion of sulfide. In the dissimilatory pathway, which is restricted to obligatory anaerobic bacterial and archaeal lineages, sulfate (or sulfur) is the terminal electron acceptor of the respiratory chain producing large quantities of inorganic sulfide. Both pathways start from the activation of sulfate by reaction with ATP to form adenylyl sulfate (APS). In the assimilatory pathway APS is converted to 3'-phosphoadenylyl sulfate (PAPS) and then reduced to sulfite, and sulfite is further reduced to sulfide by the assimilatory sulfite reductase. In the dissimilatory pathway APS is directly reduced to sulfite, and sulfite is further reduced to sulfide by the dissimilatory sulfite reductase. The capacity for oxidation of sulfur is quite widespread among bacteria and archaea, comprising phototrophs and chemolithoautotrophs. The SOX (sulfur-oxidation) system is a well-known sulfur oxidation pathway and is found in both photosynthetic and non-photosynthetic sulfur-oxidizing bacteria. Green sulfur bacteria and purple sulfur bacteria carry out anoxygenic photosynthesis with reduced sulfur compounds such as sulfide and elemental sulfur, as well as thiosulfate (in some species with the SOX system), as the electron donor for photoautotrophic growth. In some chemolithoautotrophic sulfur oxidizers (such as Thiobacillus denitrificans), it has been suggested that dissimilatory sulfur reduction enzymes operate in the reverse direction, forming a sulfur oxidation pathway from sulfite to APS and then to sulfate.

Assimilatory sulfate reduction, sulfate => H2S (module M00176, complete in this genome):
(1) Sulfate <=> Adenylyl sulfate. ATP + Sulfate <=> Diphosphate + Adenylyl sulfate (R00529, EC 2.7.7.4). Catalysed by sulfate adenylyltransferase subunit 1: G5S35_03395; sulfate adenylyltransferase subunit 2: cysD (G5S35_03390).
(2) Adenylyl sulfate => 3'-Phosphoadenylyl sulfate. ATP + Adenylyl sulfate <=> ADP + 3'-Phosphoadenylyl sulfate (R00509, EC 2.7.1.25). Catalysed by adenylylsulfate kinase: cysC (G5S35_03180), cysC (G5S35_35775).
(3) 3'-Phosphoadenylyl sulfate => Sulfite. Thioredoxin + 3'-Phosphoadenylyl sulfate <=> Thioredoxin disulfide + Sulfite + Adenosine 3',5'-bisphosphate (R02021, EC 1.8.4.8). Catalysed by phosphoadenosine phosphosulfate reductase: G5S35_03385.
(4) Sulfite <=> Hydrogen sulfide. Hydrogen sulfide + 3 NADP+ + 3 H2O <=> Sulfite + 3 NADPH + 3 H+ (R00858, EC 1.8.1.2). Catalysed by sulfite reductase (NADPH) flavoprotein alpha-component: G5S35_31945; sulfite reductase (NADPH) hemoprotein beta-component: G5S35_03375, G5S35_33285.

Dimethylsulfoniopropionate (DMSP) degradation, demethylation pathway, DMSP => methanethiol (module M00990, partly present):
(1) S,S-Dimethyl-beta-propiothetin => 3-(Methylthio)propanoate. Reaction R10333. No gene is listed for this step.
(2) 3-(Methylthio)propanoate => 3-(Methylthio)propanoyl-CoA. ATP + 3-(Methylthio)propanoate + CoA <=> AMP + Diphosphate + 3-(Methylthio)propanoyl-CoA (R10820, EC 6.2.1.44). Catalysed by 3-(methylthio)propionyl---CoA ligase: G5S35_07325, G5S35_19425, G5S35_23680.
(3) 3-(Methylthio)propanoyl-CoA => 3-(Methylthio)acryloyl-CoA. 3-(Methylthio)propanoyl-CoA + Acceptor <=> 3-(Methylthio)acryloyl-CoA + Reduced acceptor (R11130, EC 1.3.99.41). Catalysed by 3-(methylsulfanyl)propanoyl-CoA dehydrogenase: G5S35_10360, G5S35_12265, G5S35_36380.
(4) 3-(Methylthio)acryloyl-CoA => Methanethiol + Acetaldehyde. Reaction R10936. No gene is listed for this step.

Further reactions:
  L-Serine => O-Acetyl-L-serine. L-Serine + Acetyl-CoA <=> O-Acetyl-L-serine + CoA (R00586, EC 2.3.1.30). Catalysed by serine O-acetyltransferase: cysE (G5S35_06170), G5S35_16310, G5S35_28370.
  Thiosulfate => Sulfate. Thiosulfate + 5 H2O + 8 Ferricytochrome c <=> 2 Sulfate + 8 Ferrocytochrome c + 10 H+ (R10151). Catalysed by sulfane dehydrogenase subunit SoxC: soxC (G5S35_30135).
  Sulfate <=> Adenylyl sulfate. ADP + Sulfate <=> Orthophosphate + Adenylyl sulfate (R00530, EC 2.7.7.5). Catalysed by sulfate adenylyltransferase (ADP) / ATP adenylyltransferase: G5S35_05170.
  O-Succinyl-L-homoserine + Hydrogen sulfide => Succinate + L-Homocysteine. O-Succinyl-L-homoserine + Hydrogen sulfide <=> L-Homocysteine + Succinate (R01288, EC 2.5.1.-). Catalysed by O-succinylhomoserine sulfhydrylase: G5S35_22115.
  Hydrogen sulfide => Polysulfide. n Hydrogen sulfide + n Quinone <=> Polysulfide + n Hydroquinone (R10152, EC 1.8.5.4). Catalysed by sulfide:quinone oxidoreductase: G5S35_02790.
  Methanethiol => Hydrogen sulfide. Methanethiol + Oxygen + H2O <=> Hydrogen sulfide + Formaldehyde + Hydrogen peroxide (R01851, EC 1.8.3.4). Catalysed by methanethiol oxidase: G5S35_23270.
  Thiosulfate => Sulfite. Thiosulfate + Cyanide ion <=> Sulfite + Thiocyanate (R01931, EC 2.8.1.1). Catalysed by thiosulfate/3-mercaptopyruvate sulfurtransferase: G5S35_22525, G5S35_28770.
  L-Homoserine => O-Succinyl-L-homoserine. Succinyl-CoA + L-Homoserine <=> CoA + O-Succinyl-L-homoserine (R01777, EC 2.3.1.46). Catalysed by homoserine O-acetyltransferase/O-succinyltransferase: G5S35_00260.
  Alkanesulfonate => Sulfite. Alkanesulfonate + Reduced FMN + Oxygen <=> Aldehyde + FMN + Sulfite + H2O (R07210, EC 1.14.14.5). Catalysed by FMN reductase: G5S35_19750; alkanesulfonate monooxygenase: ssuD (G5S35_08415), G5S35_15130, G5S35_27160, ssuD (G5S35_29345).
  Dimethyl sulfone => Methanesulfonic acid. Dimethyl sulfone + 2 Reduced FMN + 2 Oxygen <=> Methanesulfonic acid + Formaldehyde + 2 FMN + 2 H2O (R10203, EC 1.14.14.35). Catalysed by dimethylsulfone monooxygenase: sfnG (G5S35_32175).
  Methanesulfonic acid => Sulfite. Methanesulfonic acid + Reduced FMN + Oxygen <=> FMN + Sulfite + H2O + Formaldehyde (R10206, EC 1.14.14.34, 1.14.14.5). Catalysed by FMN reductase: G5S35_19750; alkanesulfonate monooxygenase: ssuD, G5S35_15130, G5S35_27160.

Other genes on the map:
  tauA (G5S35_01005): taurine ABC transporter substrate-binding protein [K15551]
  G5S35_01010: taurine transport system ATP-binding protein [K10831; EC 7.6.2.7]
  G5S35_01015: taurine transport system permease protein [K15552]
  G5S35_08005: sulfate/thiosulfate transport system ATP-binding protein [K02045; EC 7.3.2.3]
  cysW (G5S35_08010): sulfate ABC transporter permease subunit CysW [K02047]
  cysT (G5S35_08015): sulfate ABC transporter permease subunit CysT [K02046]
  G5S35_08020: sulfate/thiosulfate transport system substrate-binding protein [K23163]
  G5S35_08405: sulfonate transport system ATP-binding protein [K15555; EC 7.6.2.14]
  ssuC (G5S35_08410): aliphatic sulfonate ABC transporter permease SsuC [K15554]
  G5S35_15125: sulfonate transport system substrate-binding protein [K15553]
  G5S35_16245: sulfonate transport system substrate-binding protein [K15553]
  G5S35_24990: sulfonate transport system permease protein [K15554]
  G5S35_24995: sulfonate transport system ATP-binding protein [K15555; EC 7.6.2.14]
  G5S35_25000: sulfonate transport system substrate-binding protein [K15553]
  G5S35_25135: sulfonate transport system substrate-binding protein [K15553]
  G5S35_25140: sulfonate transport system permease protein [K15554]
  G5S35_25145: sulfonate transport system ATP-binding protein [K15555; EC 7.6.2.14]
  G5S35_27185: sulfonate transport system substrate-binding protein [K15553]
  G5S35_27230: sulfonate transport system substrate-binding protein [K15553]
  G5S35_27235: sulfonate transport system ATP-binding protein [K15555; EC 7.6.2.14]
  G5S35_27240: sulfonate transport system permease protein [K15554]
  G5S35_27245: sulfonate transport system substrate-binding protein [K15553]
  G5S35_28005: sulfonate transport system substrate-binding protein [K15553]
  G5S35_28010: sulfonate transport system ATP-binding protein [K15555; EC 7.6.2.14]
  G5S35_28015: sulfonate transport system permease protein [K15554]
  G5S35_28265: sulfate/thiosulfate transport system substrate-binding protein [K02048]
  G5S35_28420: taurine transport system permease protein [K15552]
  G5S35_31485: sulfonate transport system substrate-binding protein [K15553]
  G5S35_33325: sulfonate transport system substrate-binding protein [K15553]
  G5S35_33425: sulfonate transport system substrate-binding protein [K15553]
  G5S35_34415: sulfonate transport system substrate-binding protein [K15553]
  G5S35_34420: sulfonate transport system permease protein [K15554]
  G5S35_34425: sulfonate transport system ATP-binding protein [K15555; EC 7.6.2.14]
  G5S35_35395: sulfonate transport system substrate-binding protein [K15553]
  G5S35_38170: sulfate/thiosulfate transport system substrate-binding protein [K23163]
  cysT (G5S35_38175): sulfate ABC transporter permease subunit CysT [K02046]
  cysW (G5S35_38180): sulfate ABC transporter permease subunit CysW [K02047]

Compounds on the reference map, across all species:
Acetate; Succinate; 3'-Phosphoadenylyl sulfate; Adenosine 3',5'-bisphosphate; Sulfate; L-Serine; L-Methionine; Acetaldehyde; Sulfur; Sulfite; L-Cysteine; L-Homocysteine; Adenylyl sulfate; Taurine; L-Homoserine; Hydrogen sulfide; Thiosulfate; Methanethiol; Acrylic acid; Dimethyl sulfide; Propenoyl-CoA; O-Acetyl-L-serine; 3-Hydroxypropanoate; O-Succinyl-L-homoserine; 4-Methylthio-2-oxobutanoic acid; Trithionate; Tetrathionate; S-Methyl-L-methionine; 2-(Methylthio)ethanesulfonate; S,S-Dimethyl-beta-propiothetin; 3-(Methylthio)propanoate; Dimethyl sulfone; Dimethyl sulfoxide; Methanesulfonic acid; Alkanesulfonate; S-Sulfanylglutathione; Polysulfide; 3-(Methylthio)propanoyl-CoA; 3-(Methylthio)acryloyl-CoA; (2R)-2-Hydroxy-4-(methylsulfanyl)butanoate; (2R)-4-(Dimethylsulfaniumyl)-2-hydroxybutanoate; Protein-trisulfide; 3-Aminopropyl(dimethyl)sulfanium; 3-Dimethylsulfoniopropionaldehyde

Modules complete in this genome:
  Assimilatory sulfate reduction, sulfate => H2S (M00176)

Related pathways:
  Glycine, serine and threonine metabolism; Cysteine and methionine metabolism; Propanoate metabolism; Methane metabolism; Other carbon fixation pathways
